A KEGG organism pathway
Organism: Corynebacterium pseudotuberculosis Ft_2193/67 (Prokaryotes > Bacteria > Actinomycetota > Corynebacterium)
Projected from a reference pathway through KEGG orthologs, so not all of it need apply to this organism.

[Reaction sequence 1]
Step 1: Cob(II)yrinate a,c diamide => Adenosyl cobyrinate a,c diamide. 2 ATP + 2 Cob(II)yrinate a,c diamide + [Reduced NADPH---hemoprotein reductase] <=> 2 Triphosphate + 2 Adenosyl cobyrinate a,c diamide + [Oxidized NADPH---hemoprotein reductase] (R12184, EC 2.5.1.17). Catalysed by cob(I)alamin adenosyltransferase: CPTC_01124; cob(I)alamin adenosyltransferase: CPTC_01863.
Step 2: Adenosyl cobyrinate a,c diamide => Adenosyl cobyrinate hexaamide. Adenosyl cobyrinate a,c diamide + 4 L-Glutamine + 4 ATP + 4 H2O <=> Adenosyl cobyrinate hexaamide + 4 L-Glutamate + 4 Orthophosphate + 4 ADP (R05225, EC 6.3.5.10). Catalysed by adenosylcobyric acid synthase: CPTC_01871.
Step 3: Adenosyl cobyrinate hexaamide => Adenosyl cobinamide. ATP + Adenosyl cobyrinate hexaamide + (R)-1-Aminopropan-2-ol <=> ADP + Orthophosphate + Adenosyl cobinamide (R07302, EC 6.3.1.10). Catalysed by adenosylcobinamide-phosphate synthase: CPTC_02086.
Step 4: Adenosyl cobinamide => Adenosyl cobinamide phosphate. Adenosyl cobinamide + ATP <=> Adenosyl cobinamide phosphate + ADP (R05221, EC 2.7.1.156). Catalysed by adenosylcobinamide kinase / adenosylcobinamide-phosphate guanylyltransferase: CPTC_02011. Alternatively: Adenosyl cobinamide + GTP <=> Adenosyl cobinamide phosphate + GDP (R06558, EC 2.7.1.156). Catalysed by adenosylcobinamide kinase / adenosylcobinamide-phosphate guanylyltransferase: CPTC_02011.
Alternative to steps 3-4: Adenosyl cobyrinate hexaamide => Adenosyl cobinamide phosphate. Adenosyl cobyrinate hexaamide + D-1-Aminopropan-2-ol O-phosphate + ATP <=> Adenosyl cobinamide phosphate + ADP + Orthophosphate (R06529, EC 6.3.1.10). Catalysed by adenosylcobinamide-phosphate synthase: CPTC_02086.
Step 5: Adenosyl cobinamide phosphate => Adenosine-GDP-cobinamide. Adenosyl cobinamide phosphate + GTP <=> Adenosine-GDP-cobinamide + Diphosphate (R05222, EC 2.7.7.62). Catalysed by adenosylcobinamide kinase / adenosylcobinamide-phosphate guanylyltransferase: CPTC_02011.
Step 6: New starting compound: Dimethylbenzimidazole => N1-(5-Phospho-alpha-D-ribosyl)-5,6-dimethylbenzimidazole. Nicotinate D-ribonucleotide + Dimethylbenzimidazole <=> Nicotinate + N1-(5-Phospho-alpha-D-ribosyl)-5,6-dimethylbenzimidazole + H+ (R04148, EC 2.4.2.21). Catalysed by nicotinate-nucleotide--dimethylbenzimidazole phosphoribosyltransferase: CPTC_02013.
Step 7: N1-(5-Phospho-alpha-D-ribosyl)-5,6-dimethylbenzimidazole => alpha-Ribazole. N1-(5-Phospho-alpha-D-ribosyl)-5,6-dimethylbenzimidazole + H2O <=> alpha-Ribazole + Orthophosphate (R04594, EC 3.1.3.73). Catalysed by ribonuclease H / adenosylcobalamin/alpha-ribazole phosphatase: CPTC_02079.
Step 8: Adenosine-GDP-cobinamide + alpha-Ribazole => Cobamide coenzyme. Cobamide coenzyme + GMP <=> Adenosine-GDP-cobinamide + alpha-Ribazole (R05223, EC 2.7.8.26). Catalysed by adenosylcobinamide-GDP ribazoletransferase: CPTC_02014.

[Reaction sequence 2]
Step 1: L-Glutamyl-tRNA(Glu) => (S)-4-Amino-5-oxopentanoate. L-Glutamyl-tRNA(Glu) + NADPH + H+ <=> (S)-4-Amino-5-oxopentanoate + tRNA(Glu) + NADP+ (R04109, EC 1.2.1.70). Catalysed by glutamyl-tRNA reductase: CPTC_00391.
Step 2: (S)-4-Amino-5-oxopentanoate => 5-Aminolevulinate. 5-Aminolevulinate <=> (S)-4-Amino-5-oxopentanoate (R02272, EC 5.4.3.8). Catalysed by glutamate-1-semialdehyde 2,1-aminomutase: CPTC_00382.
Step 3: 5-Aminolevulinate => Porphobilinogen. 2 5-Aminolevulinate <=> Porphobilinogen + 2 H2O (R00036, EC 4.2.1.24). Catalysed by porphobilinogen synthase: CPTC_00388.
Step 4: Porphobilinogen => Hydroxymethylbilane. 4 Porphobilinogen + H2O <=> Hydroxymethylbilane + 4 Ammonia (R00084, EC 2.5.1.61). Catalysed by hydroxymethylbilane synthase: CPTC_00390.
Step 5: Hydroxymethylbilane => Uroporphyrinogen III. Hydroxymethylbilane <=> Uroporphyrinogen III + H2O (R03165, EC 4.2.1.75). Catalysed by uroporphyrinogen III methyltransferase / synthase: CPTC_00389.
Step 6: Uroporphyrinogen III => Coproporphyrinogen III. Uroporphyrinogen III <=> Coproporphyrinogen III + 4 CO2 (R03197, EC 4.1.1.37). Catalysed by uroporphyrinogen decarboxylase: CPTC_00385.
Step 7: Coproporphyrinogen III => Coproporphyrin III. Coproporphyrinogen III + 3 Oxygen <=> Coproporphyrin III + 3 Hydrogen peroxide (R04178, EC 1.3.3.15). Catalysed by protoporphyrinogen/coproporphyrinogen III oxidase: CPTC_00384.
Step 8: Coproporphyrin III => Fe-coproporphyrin III. Fe-coproporphyrin III + 2 H+ <=> Coproporphyrin III + Fe2+ (R11329, EC 4.99.1.9). Catalysed by protoporphyrin/coproporphyrin ferrochelatase: CPTC_01638.
Step 9: Fe-coproporphyrin III => Heme. Fe-coproporphyrin III + 2 Hydrogen peroxide <=> Heme + 2 CO2 + 4 H2O (R11522, EC 1.3.98.5). Catalysed by hydrogen peroxide-dependent heme synthase: CPTC_01762.

[Reaction sequence 3]
Step 1: Uroporphyrinogen III => Precorrin 2. 2 S-Adenosyl-L-methionine + Uroporphyrinogen III <=> 2 S-Adenosyl-L-homocysteine + Precorrin 2 (R03194, EC 2.1.1.107). Catalysed by uroporphyrin-III C-methyltransferase: CPTC_01858; uroporphyrinogen III methyltransferase / synthase: CPTC_00389.
Step 2: Precorrin 2 => Precorrin 3A. S-Adenosyl-L-methionine + Precorrin 2 <=> S-Adenosyl-L-homocysteine + Precorrin 3A + H+ (R03948, EC 2.1.1.130). Catalysed by precorrin-2 C20-methyltransferase / precorrin-3B C17-methyltransferase: CPTC_01583.
Step 3: Precorrin 3A => Precorrin 3B. Precorrin 3A + Oxygen + NADH + H+ <=> Precorrin 3B + NAD+ + H2O (R05217, EC 1.14.13.83). Catalysed by precorrin-3B synthase: CPTC_01581.
Step 4: Precorrin 3B => Precorrin 4. S-Adenosyl-L-methionine + Precorrin 3B <=> S-Adenosyl-L-homocysteine + Precorrin 4 (R05180, EC 2.1.1.131). Catalysed by precorrin-2 C20-methyltransferase / precorrin-3B C17-methyltransferase: CPTC_01583.
Step 5: Precorrin 4 => Precorrin 5. S-Adenosyl-L-methionine + Precorrin 4 <=> S-Adenosyl-L-homocysteine + Precorrin 5 (R05181, EC 2.1.1.133). Catalysed by precorrin-4/cobalt-precorrin-4 C11-methyltransferase: CPTC_01585.
Step 6: Precorrin 5 => Precorrin 6X. Precorrin 6X + Acetate + S-Adenosyl-L-homocysteine <=> Precorrin 5 + S-Adenosyl-L-methionine + H2O (R05219, EC 2.1.1.152). Catalysed by precorrin-6A synthase: CPTC_01171.
Step 7: Precorrin 6X => Precorrin 6Y. Precorrin 6Y + NADP+ <=> Precorrin 6X + NADPH + H+ (R05150, EC 1.3.1.54). Catalysed by precorrin-6A/cobalt-precorrin-6A reductase: CPTC_01584.
Step 8: Precorrin 6Y => Precorrin 8X. 2 S-Adenosyl-L-methionine + Precorrin 6Y <=> 2 S-Adenosyl-L-homocysteine + Precorrin 8X + CO2 (R05149, EC 2.1.1.132). Catalysed by precorrin-6B C5,15-methyltransferase / cobalt-precorrin-6B C5,C15-methyltransferase: CPTC_01586.
Step 9: Precorrin 8X <=> Hydrogenobyrinate (R05177, EC 5.4.99.61). Catalysed by precorrin-8X/cobalt-precorrin-8 methylmutase: CPTC_01582.
Step 10: Hydrogenobyrinate => Hydrogenobyrinate a,c diamide. Hydrogenobyrinate + 2 L-Glutamine + 2 ATP + 2 H2O <=> Hydrogenobyrinate a,c diamide + 2 Orthophosphate + 2 L-Glutamate + 2 ADP (R05224, EC 6.3.5.9). Catalysed by cobyrinic acid a,c-diamide synthase: CPTC_01862.
Step 11: Hydrogenobyrinate a,c diamide => Cob(II)yrinate a,c diamide. Hydrogenobyrinate a,c diamide + Cobalt ion + ATP + H2O <=> Cob(II)yrinate a,c diamide + Orthophosphate + ADP + H+ (R05227, EC 6.6.1.2). Catalysed by cobaltochelatase CobN: CPTC_01580.

[Reaction sequence 4 (genes listed for only part of it)]
Step 1: L-Glutamate => L-Glutamyl-tRNA(Glu). tRNA(Glu) + L-Glutamate + ATP <=> L-Glutamyl-tRNA(Glu) + Diphosphate + AMP (R05578, EC 6.1.1.17). Catalysed by glutamyl-tRNA synthetase: CPTC_00530, CPTC_01458.
Step 2: L-Glutamyl-tRNA(Glu) => (S)-4-Amino-5-oxopentanoate. Reaction R04109 (CPTC_00391), as in step 1 of reaction sequence 2.
Step 3: (S)-4-Amino-5-oxopentanoate => 5-Aminolevulinate. Reaction R02272 (CPTC_00382), as in step 2 of reaction sequence 2.
Step 4: 5-Aminolevulinate => Porphobilinogen. Reaction R00036 (CPTC_00388), as in step 3 of reaction sequence 2.
Step 5: Porphobilinogen => Hydroxymethylbilane. Reaction R00084 (CPTC_00390), as in step 4 of reaction sequence 2.
Step 6: Hydroxymethylbilane => Uroporphyrinogen III. Reaction R03165 (CPTC_00389), as in step 5 of reaction sequence 2.
Step 7: Uroporphyrinogen III => Coproporphyrinogen III. Reaction R03197 (CPTC_00385), as in step 6 of reaction sequence 2.
Step 8: Coproporphyrinogen III => Protoporphyrinogen IX. Reaction R03220 or R06895. No gene is listed for this step.
Step 9: Protoporphyrinogen IX => Protoporphyrin. Protoporphyrinogen IX + 3 Oxygen <=> Protoporphyrin + 3 Hydrogen peroxide (R03222, EC 1.3.3.4). Catalysed by protoporphyrinogen/coproporphyrinogen III oxidase: CPTC_00384.
Step 10: Protoporphyrin => Heme. Protoporphyrin + Fe2+ <=> Heme + 2 H+ (R00310, EC 4.98.1.1). Catalysed by protoporphyrin/coproporphyrin ferrochelatase: CPTC_01638.

[Further reactions]
Cobalt-sirohydrochlorin => Cobalt-factor III. Cobalt-sirohydrochlorin + S-Adenosyl-L-methionine <=> Cobalt-factor III + S-Adenosyl-L-homocysteine (R05808, EC 2.1.1.151). Catalysed by precorrin-2 C20-methyltransferase / precorrin-3B C17-methyltransferase: CPTC_01583.
Cobalt-precorrin 4 => Cobalt-precorrin 5A. Cobalt-precorrin 4 + S-Adenosyl-L-methionine <=> Cobalt-precorrin 5A + S-Adenosyl-L-homocysteine (R05810, EC 2.1.1.271). Catalysed by precorrin-4/cobalt-precorrin-4 C11-methyltransferase: CPTC_01585.
Cobalt-precorrin 6 => Cobalt-dihydro-precorrin 6. Cobalt-precorrin 6 + NADH + H+ <=> Cobalt-dihydro-precorrin 6 + NAD+ (R05812, EC 1.3.1.106). Catalysed by precorrin-6A/cobalt-precorrin-6A reductase: CPTC_01584.
Cobalt-dihydro-precorrin 6 => Cobalt-precorrin 7. Cobalt-dihydro-precorrin 6 + S-Adenosyl-L-methionine <=> Cobalt-precorrin 7 + S-Adenosyl-L-homocysteine + CO2 (R07774, EC 2.1.1.196). Catalysed by precorrin-6B C5,15-methyltransferase / cobalt-precorrin-6B C5,C15-methyltransferase: CPTC_01586.
Cobalt-precorrin 7 => Cobalt-precorrin 8. Cobalt-precorrin 7 + S-Adenosyl-L-methionine <=> Cobalt-precorrin 8 + S-Adenosyl-L-homocysteine (R07775, EC 2.1.1.289). Catalysed by precorrin-6B C5,15-methyltransferase / cobalt-precorrin-6B C5,C15-methyltransferase: CPTC_01586.
Cobalt-precorrin 8 <=> Cobyrinate (R05814, EC 5.4.99.60). Catalysed by precorrin-8X/cobalt-precorrin-8 methylmutase: CPTC_01582.
Cobyrinate => Cob(II)yrinate a,c diamide. Cobyrinate + 2 L-Glutamine + 2 ATP + 2 H2O <=> Cob(II)yrinate a,c diamide + 2 L-Glutamate + 2 ADP + 2 Orthophosphate (R05815, EC 6.3.5.11). Catalysed by cobyrinic acid a,c-diamide synthase: CPTC_01862.
Fe-coproporphyrin III => Heme. Fe-coproporphyrin III + 2 S-Adenosyl-L-methionine <=> Heme + 2 CO2 + 2 5'-Deoxyadenosine + 2 L-Methionine (R12002, EC 1.3.98.6). Catalysed by AdoMet-dependent heme synthase: CPTC_01492.
Cob(I)yrinate a,c diamide => Adenosyl cobyrinate a,c diamide. Cob(I)yrinate a,c diamide + ATP <=> Adenosyl cobyrinate a,c diamide + Triphosphate (R05220, EC 2.5.1.17). Catalysed by cob(I)alamin adenosyltransferase: CPTC_01124; cob(I)alamin adenosyltransferase: CPTC_01863.
Uroporphyrinogen I => Coproporphyrinogen I. Uroporphyrinogen I <=> Coproporphyrinogen I + 4 CO2 (R04972, EC 4.1.1.37). Catalysed by uroporphyrinogen decarboxylase: CPTC_00385.
Protoporphyrin => Magnesium protoporphyrin. ATP + Protoporphyrin + Magnesium cation + H2O <=> ADP + Orthophosphate + Magnesium protoporphyrin + 2 H+ (R03877, EC 6.6.1.1). Catalysed by magnesium chelatase subunit I: CPTC_01865.
Heme => Heme O. Heme + H2O + trans,trans-Farnesyl diphosphate <=> Heme O + Diphosphate (R07411, EC 2.5.1.141). Catalysed by heme o synthase: CPTC_01661.
Heme O => Heme A. Heme O + H2O + 2 Acceptor <=> Heme A + 2 Reduced acceptor (R07412, EC 1.17.99.9). Catalysed by heme a synthase: CPTC_01660.
Heme => Biliverdin + Fe2+. Heme + 6 Reduced ferredoxin + 3 Oxygen + 6 H+ <=> Biliverdin + Fe2+ + CO + 6 Oxidized ferredoxin + 3 H2O (R11579, EC 1.14.15.20). Catalysed by heme oxygenase (biliverdin-producing, ferredoxin): CPTC_02070.
Cob(I)alamin => Cobamide coenzyme. ATP + Cob(I)alamin <=> Triphosphate + Cobamide coenzyme (R01492, EC 2.5.1.17). Catalysed by cob(I)alamin adenosyltransferase: CPTC_01124; cob(I)alamin adenosyltransferase: CPTC_01863.
Cobinamide => Adenosyl cobinamide. ATP + Cobinamide <=> Triphosphate + Adenosyl cobinamide (R07268, EC 2.5.1.17). Catalysed by cob(I)alamin adenosyltransferase: CPTC_01124; cob(I)alamin adenosyltransferase: CPTC_01863.

This pathway is Porphyrin metabolism - Corynebacterium pseudotuberculosis Ft_2193/67.
KEGG pathway cpsf00860
Class: Metabolism > Metabolism of cofactors and vitamins

[Modules complete in this genome]
Cobalamin biosynthesis, cobyrinate a,c-diamide => cobalamin (M00122)
Heme biosynthesis, bacteria, glutamyl-tRNA => coproporphyrin III => heme (M00926)
